Organism: Erigeron canadensis
Source: MapMan bin assignment (PLAZA 5.0)

Genes assigned to this bin (6):
ECA232G4386 ECA233G1134 ECA233G5876 ECA238G1495 ECA248G1698 ECA248G3711

MapMan bin: RNA processing > pre-mRNA splicing > spliceosome-associated non-snRNP factor activities > splicing factor (SCL28/30/33)
Identifier: 16.2.6.2
Parent bin: RNA processing > pre-mRNA splicing > spliceosome-associated non-snRNP factor activities
